Organism: Botryotinia convoluta. Proteins placed by automatic annotation (unreviewed entries).

Member: glycogen(starch) synthase (EC 2.4.1.11). Genes: BCON_0160g00220 (A0A4Z1I471)
  [(1->4)-alpha-D-glucosyl](n) + UDP-alpha-D-glucose = [(1->4)-alpha-D-glucosyl](n+1) + UDP + H(+) [RHEA:18549]
Other members. Genes: BCON_0160g00030 (A0A4Z1HR12), BCON_0013g00050 (A0A4Z1IP60)

Pathway: glycogen biosynthesis (glycan biosynthesis) in Botryotinia convoluta.
